UDP-alpha-D-xylose biosynthesis in Brucella microti CCM 4915

Class: Nucleotide-sugar biosynthesis. Proteins placed by automatic annotation (unreviewed entries).

Other members. Genes: BMI_II536 (C7LI30)
